Phytoene biosynthesis in Actinoplanes italicus

Class: Carotenoid biosynthesis. Proteins placed by automatic annotation (unreviewed entries).

Other members. Genes: CLV67_1214 (A0A2T0K064)
